Organism: Bythopirellula polymerisocia. Proteins placed by automatic annotation (unreviewed entries).

Sub-pathway: dUMP from dCTP
Step 1 of 1: dCTP deaminase (dUMP-forming) (EC 3.5.4.30). Genes: dcd (Pla144_28640, A0A5C6CNI1)
  dCTP + 2 H2O = dUMP + NH4(+) + diphosphate [RHEA:19205]

Pathway: dUMP biosynthesis (pyrimidine metabolism) in Bythopirellula polymerisocia.
